Pathway: Aminoacyl-tRNA biosynthesis - Rhizobium brockwellii
KEGG pathway rbw00970
Organism: Rhizobium brockwellii (Prokaryotes > Bacteria > Alphaproteobacteria > Rhizobium)
Derived from the reference map by orthology, which does not show that the pathway is active here.
Class: Genetic Information Processing > Translation

## Reactions
  L-Tyrosine => L-Tyrosyl-tRNA(Tyr). ATP + L-Tyrosine + tRNA(Tyr) <=> AMP + Diphosphate + L-Tyrosyl-tRNA(Tyr) (R02918, EC 6.1.1.1). Catalysed by tyrosyl-tRNA synthetase: RLCC275e_10835, RLCC275e_13000.
  L-Alanine => L-Alanyl-tRNA. ATP + L-Alanine + tRNA(Ala) <=> AMP + Diphosphate + L-Alanyl-tRNA (R03038, EC 6.1.1.7). Catalysed by alanyl-tRNA synthetase: alaS (RLCC275e_11110).
  L-Arginine => L-Arginyl-tRNA(Arg). ATP + L-Arginine + tRNA(Arg) <=> AMP + Diphosphate + L-Arginyl-tRNA(Arg) (R03646, EC 6.1.1.19). Catalysed by arginyl-tRNA synthetase: RLCC275e_08290.
  L-Asparaginyl-tRNA(Asn) => L-Aspartyl-tRNA(Asn). L-Asparaginyl-tRNA(Asn) + L-Glutamate + Orthophosphate + ADP <=> L-Aspartyl-tRNA(Asn) + L-Glutamine + ATP + H2O (R04212, EC 6.3.5.6). Catalysed by aspartyl-tRNA(Asn)/glutamyl-tRNA(Gln) amidotransferase subunit A: gatA (RLCC275e_08800), RLCC275e_23060, RLCC275e_29515; aspartyl-tRNA(Asn)/glutamyl-tRNA(Gln) amidotransferase subunit B: gatB (RLCC275e_08825); aspartyl-tRNA(Asn)/glutamyl-tRNA(Gln) amidotransferase subunit C: gatC (RLCC275e_08795).
  L-Cysteine => L-Cysteinyl-tRNA(Cys). ATP + L-Cysteine + tRNA(Cys) <=> AMP + Diphosphate + L-Cysteinyl-tRNA(Cys) (R03650, EC 6.1.1.16). Catalysed by cysteinyl-tRNA synthetase: RLCC275e_05990.
  Glutaminyl-tRNA => L-Glutamyl-tRNA(Gln). Glutaminyl-tRNA + L-Glutamate + Orthophosphate + ADP <=> L-Glutamyl-tRNA(Gln) + L-Glutamine + ATP + H2O (R03905, EC 6.3.5.7). Catalysed by aspartyl-tRNA(Asn)/glutamyl-tRNA(Gln) amidotransferase subunit A: gatA, RLCC275e_23060, RLCC275e_29515; aspartyl-tRNA(Asn)/glutamyl-tRNA(Gln) amidotransferase subunit B: gatB; aspartyl-tRNA(Asn)/glutamyl-tRNA(Gln) amidotransferase subunit C: gatC.
  Glycine => Glycyl-tRNA(Gly). ATP + Glycine + tRNA(Gly) <=> AMP + Diphosphate + Glycyl-tRNA(Gly) (R03654, EC 6.1.1.14). Catalysed by glycyl-tRNA synthetase alpha chain: RLCC275e_02780; glycyl-tRNA synthetase beta chain: RLCC275e_02825.
  L-Histidine => L-Histidyl-tRNA(His). ATP + L-Histidine + tRNA(His) <=> AMP + Diphosphate + L-Histidyl-tRNA(His) (R03655, EC 6.1.1.21). Catalysed by histidyl-tRNA synthetase: RLCC275e_02430.
  L-Isoleucine => L-Isoleucyl-tRNA(Ile). ATP + L-Isoleucine + tRNA(Ile) <=> AMP + Diphosphate + L-Isoleucyl-tRNA(Ile) (R03656, EC 6.1.1.5). Catalysed by isoleucyl-tRNA synthetase: RLCC275e_02495.
  L-Leucine => L-Leucyl-tRNA. ATP + L-Leucine + tRNA(Leu) <=> AMP + Diphosphate + L-Leucyl-tRNA (R03657, EC 6.1.1.4). Catalysed by leucyl-tRNA synthetase: RLCC275e_11940, RLCC275e_21830.
  L-Lysine => L-Lysyl-tRNA. ATP + L-Lysine + tRNA(Lys) <=> AMP + Diphosphate + L-Lysyl-tRNA (R03658, EC 6.1.1.6). Catalysed by lysyl-tRNA synthetase, class II: lysS (RLCC275e_19035).
  L-Methionine => L-Methionyl-tRNA. ATP + L-Methionine + tRNA(Met) <=> AMP + Diphosphate + L-Methionyl-tRNA (R03659, EC 6.1.1.10). Catalysed by methionyl-tRNA synthetase: RLCC275e_03015, RLCC275e_10205.
  L-Methionyl-tRNA + 10-Formyltetrahydrofolate <=> Tetrahydrofolate + N-Formylmethionyl-tRNA (R03940, EC 2.1.2.9). Catalysed by methionyl-tRNA formyltransferase: RLCC275e_00315.
  L-Phenylalanine => L-Phenylalanyl-tRNA(Phe). ATP + L-Phenylalanine + tRNA(Phe) <=> AMP + Diphosphate + L-Phenylalanyl-tRNA(Phe) (R03660, EC 6.1.1.20). Catalysed by phenylalanyl-tRNA synthetase alpha chain: pheS (RLCC275e_23245); phenylalanyl-tRNA synthetase beta chain: RLCC275e_23250.
  L-Proline => L-Prolyl-tRNA(Pro). ATP + L-Proline + tRNA(Pro) <=> AMP + Diphosphate + L-Prolyl-tRNA(Pro) (R03661, EC 6.1.1.15). Catalysed by prolyl-tRNA synthetase: RLCC275e_06955.
  L-Serine => L-Seryl-tRNA(Ser). ATP + L-Serine + tRNA(Ser) <=> AMP + Diphosphate + L-Seryl-tRNA(Ser) (R03662, EC 6.1.1.11). Catalysed by seryl-tRNA synthetase: serS (RLCC275e_08330).
  L-Threonine => L-Threonyl-tRNA(Thr). ATP + L-Threonine + tRNA(Thr) <=> AMP + Diphosphate + L-Threonyl-tRNA(Thr) (R03663, EC 6.1.1.3). Catalysed by threonyl-tRNA synthetase: thrS (RLCC275e_10475).
  L-Tryptophan => L-Tryptophanyl-tRNA(Trp). ATP + L-Tryptophan + tRNA(Trp) <=> AMP + Diphosphate + L-Tryptophanyl-tRNA(Trp) (R03664, EC 6.1.1.2). Catalysed by tryptophanyl-tRNA synthetase: trpS (RLCC275e_00150).
  L-Valine => L-Valyl-tRNA(Val). ATP + L-Valine + tRNA(Val) <=> AMP + Diphosphate + L-Valyl-tRNA(Val) (R03665, EC 6.1.1.9). Catalysed by valyl-tRNA synthetase: RLCC275e_08255.
  L-Aspartate => L-Aspartyl-tRNA(Asp). tRNA(Asp) + L-Aspartate + ATP <=> L-Aspartyl-tRNA(Asp) + Diphosphate + AMP (R05577, EC 6.1.1.12). Catalysed by aspartyl-tRNA synthetase: aspS (RLCC275e_06305).
  L-Glutamate => L-Glutamyl-tRNA(Glu). tRNA(Glu) + L-Glutamate + ATP <=> L-Glutamyl-tRNA(Glu) + Diphosphate + AMP (R05578, EC 6.1.1.17). Catalysed by glutamyl-tRNA synthetase: RLCC275e_19030.
  L-Serine => L-Seryl-tRNA(Sec). ATP + L-Serine + tRNA(Sec) <=> AMP + Diphosphate + L-Seryl-tRNA(Sec) (R08218, EC 6.1.1.11). Catalysed by seryl-tRNA synthetase: serS.

## Other genes on the map
  RLCC275e_17615: tRNA-Ala [K14218]
  RLCC275e_19545: tRNA-Ala [K14218]
  RLCC275e_22200: tRNA-Ala [K14218]
  RLCC275e_22440: tRNA-Ala [K14218]
  RLCC275e_00440: tRNA-Arg [K14219]
  RLCC275e_08960: tRNA-Arg [K14219]
  RLCC275e_16465: tRNA-Arg [K14219]
  RLCC275e_19990: tRNA-Arg [K14219]
  RLCC275e_08215: tRNA-Asn [K14220]
  RLCC275e_06845: tRNA-Asp [K14221]
  RLCC275e_06850: tRNA-Asp [K14221]
  RLCC275e_08235: tRNA-Cys [K14222]
  RLCC275e_02240: tRNA-Gln [K14223]
  RLCC275e_03545: tRNA-Gln [K14223]
  RLCC275e_08915: tRNA-Glu [K14224]
  RLCC275e_08920: tRNA-Glu [K14224]
  RLCC275e_08925: tRNA-Glu [K14224]
  RLCC275e_00870: tRNA-Gly [K14225]
  RLCC275e_07255: tRNA-Gly [K14225]
  RLCC275e_21075: tRNA-Gly [K14225]
  RLCC275e_02025: tRNA-His [K14226]
  RLCC275e_17620: tRNA-Ile [K14227]
  RLCC275e_19550: tRNA-Ile [K14227]
  RLCC275e_22195: tRNA-Ile [K14227]
  RLCC275e_07870: tRNA-Leu [K14228]
  RLCC275e_08405: tRNA-Leu [K14228]
  RLCC275e_10625: tRNA-Leu [K14228]
  RLCC275e_19695: tRNA-Leu [K14228]
  RLCC275e_23135: tRNA-Leu [K14228]
  RLCC275e_09420: tRNA-Lys [K14229]
  RLCC275e_13790: tRNA-Lys [K14229]
  RLCC275e_14840: tRNA-Ile [K14230]
  RLCC275e_17600: tRNA-Met [K14230]
  RLCC275e_17835: tRNA-Met [K14230]
  RLCC275e_19530: tRNA-Met [K14230]
  RLCC275e_22215: tRNA-Met [K14230]
  RLCC275e_01225: tRNA-Phe [K14231]
  RLCC275e_03620: tRNA-Pro [K14232]
  RLCC275e_06560: tRNA-Pro [K14232]
  RLCC275e_08950: tRNA-Pro [K14232]
  RLCC275e_05760: tRNA-Ser [K14233]
  RLCC275e_10250: tRNA-Ser [K14233]
  RLCC275e_21545: tRNA-Ser [K14233]
  RLCC275e_22905: tRNA-Ser [K14233]
  RLCC275e_00780: tRNA-Thr [K14234]
  RLCC275e_01175: tRNA-Thr [K14234]
  RLCC275e_07105: tRNA-Thr [K14234]
  RLCC275e_07270: tRNA-Trp [K14235]
  RLCC275e_07250: tRNA-Tyr [K14236]
  RLCC275e_06840: tRNA-Val [K14237]
  RLCC275e_18550: tRNA-Val [K14237]
